L-tryptophan biosynthesis in Halomonas caseinilytica

Class: Amino-acid biosynthesis. Proteins placed by automatic annotation (unreviewed entries).

Sub-pathway: L-tryptophan from chorismate
Step 1 of 5: anthranilate synthase (EC 4.1.3.27). Genes: trpE (SAMN05192556_103226, A0A1M6T5V5)
  chorismate + L-glutamine = anthranilate + pyruvate + L-glutamate + H(+) [RHEA:21732]
Step 2 of 5: anthranilate phosphoribosyltransferase (EC 2.4.2.18). Genes: trpD (SAMN05192556_12011, A0A1M7BB04)
  N-(5-phospho-beta-D-ribosyl)anthranilate + diphosphate = 5-phospho-alpha-D-ribose 1-diphosphate + anthranilate [RHEA:11768]
Step 3 of 5: phosphoribosylanthranilate isomerase (EC 5.3.1.24). Genes: trpF (SAMN05192556_104171, A0A1M6U7F6)
  N-(5-phospho-beta-D-ribosyl)anthranilate = 1-(2-carboxyphenylamino)-1-deoxy-D-ribulose 5-phosphate [RHEA:21540]
Step 4 of 5: indole-3-glycerol-phosphate synthase (EC 4.1.1.48). Genes: trpC (SAMN05192556_12012, A0A1M7BBE3)
  1-(2-carboxyphenylamino)-1-deoxy-D-ribulose 5-phosphate + H(+) = (1S,2R)-1-C-(indol-3-yl)glycerol 3-phosphate + CO2 + H2O [RHEA:23476]
Step 5 of 5: tryptophan synthase (EC 4.2.1.20). Genes: trpB (SAMN05192556_104170, A0A1M6U763), trpA (SAMN05192556_104169, A0A1M6U7B4)
  (1S,2R)-1-C-(indol-3-yl)glycerol 3-phosphate + L-serine = D-glyceraldehyde 3-phosphate + L-tryptophan + H2O [RHEA:10532]
